Lipoprotein biosynthesis (signal peptide cleavage) in Pseudidiomarina aquimaris

Class: Protein modification. Proteins placed by automatic annotation (unreviewed entries).

Other members. Genes: lspA (CWE21_13240, A0A432XAN8), lspA (CWE21_13285, A0A432XAV6), lspA (CWE21_07150, A0A432XFT5)
